S-adenosyl-L-methionine biosynthesis in Nitrosospira lacus

Class: Amino-acid biosynthesis. Proteins placed by automatic annotation (unreviewed entries).

Sub-pathway: S-adenosyl-L-methionine from L-methionine
Step 1 of 1: methionine adenosyltransferase (EC 2.5.1.6). Genes: metK (EBAPG3_003670, A0A1W6SMB0)
  L-methionine + ATP + H2O = S-adenosyl-L-methionine + phosphate + diphosphate [RHEA:21080]
